Organism: Taibaiella lutea. Proteins placed by automatic annotation (unreviewed entries).

Sub-pathway: protoheme from protoporphyrin-IX
Step 1 of 1: protoporphyrin ferrochelatase (EC 4.98.1.1); coproporphyrin ferrochelatase (EC 4.99.1.9). Genes: hemH (F0919_09460, A0A5M6CI90)
  heme b + 2 H(+) = protoporphyrin IX + Fe(2+) [RHEA:22584]
  Fe-coproporphyrin III + 2 H(+) = coproporphyrin III + Fe(2+) [RHEA:49572]

Pathway: protoheme biosynthesis (porphyrin-containing compound metabolism) in Taibaiella lutea.
